# Tyrosine metabolism - Spirillospora sp. NBC_01491
KEGG pathway spiq00350
Organism: Spirillospora sp. NBC_01491 (Prokaryotes > Bacteria > Actinomycetota > Spirillospora)
Projected from a reference pathway through KEGG orthologs, so not all of it need apply to this organism.
Class: Metabolism > Amino acid metabolism

Tyrosine degradation, tyrosine => homogentisate (module M00044, partly present)
1. L-Tyrosine <=> 3-(4-Hydroxyphenyl)pyruvate. L-Tyrosine + 2-Oxoglutarate <=> 3-(4-Hydroxyphenyl)pyruvate + L-Glutamate (R00734, EC 2.6.1.1, 2.6.1.9). Catalysed by aspartate aminotransferase: OHA34_05875, OHA34_19925; histidinol-phosphate aminotransferase: cobC (OHA34_13525), OHA34_21390, hisC (OHA34_22630), OHA34_36490.
2. 3-(4-Hydroxyphenyl)pyruvate => Homogentisate. 3-(4-Hydroxyphenyl)pyruvate + Oxygen <=> Homogentisate + CO2 (R02521, EC 1.13.11.27). Catalysed by 4-hydroxyphenylpyruvate dioxygenase: hppD (OHA34_29795).
3. Homogentisate => 4-Maleylacetoacetate. Homogentisate + Oxygen <=> 4-Maleylacetoacetate (R02519, EC 1.13.11.5). Catalysed by homogentisate 1,2-dioxygenase: OHA34_21860, OHA34_27450.
4. 4-Maleylacetoacetate => 4-Fumarylacetoacetate. Reaction R03181. No gene is listed for this step.
5. 4-Fumarylacetoacetate => Acetoacetate + Fumarate. Acetoacetate + Fumarate <=> 4-Fumarylacetoacetate + H2O (R01364, EC 3.7.1.2). Catalysed by fumarylacetoacetase: fahA (OHA34_21870).

Further reactions
* 3,4-Dihydroxy-L-phenylalanine => Dopamine. 3,4-Dihydroxy-L-phenylalanine <=> Dopamine + CO2 (R02080, EC 4.1.1.28). Catalysed by aromatic-L-amino-acid/L-tryptophan decarboxylase: OHA34_00145, OHA34_21380.
* 3,4-Dihydroxyphenylacetaldehyde => 3,4-Dihydroxyphenylacetate. 3,4-Dihydroxyphenylacetaldehyde + NAD+ + H2O <=> 3,4-Dihydroxyphenylacetate + NADH + H+ (R03300, EC 1.2.1.39). Catalysed by phenylacetaldehyde dehydrogenase: OHA34_14590.
* L-Tyrosine => Tyramine. L-Tyrosine <=> Tyramine + CO2 (R00736, EC 4.1.1.28). Catalysed by aromatic-L-amino-acid/L-tryptophan decarboxylase: OHA34_00145, OHA34_21380.
* Tyramine => 4-Hydroxyphenylacetaldehyde. Tyramine + H2O + Oxygen <=> 4-Hydroxyphenylacetaldehyde + Ammonia + Hydrogen peroxide (R02382, EC 1.4.3.4). Catalysed by monoamine oxidase: OHA34_36270.
* 4-Hydroxyphenylacetaldehyde <=> 4-Hydroxyphenylacetate. 4-Hydroxyphenylacetaldehyde + NAD+ + H2O <=> 4-Hydroxyphenylacetate + NADH + H+ (R02695, EC 1.2.1.39). Catalysed by phenylacetaldehyde dehydrogenase: OHA34_14590.
* Maleylpyruvate <=> 3-Fumarylpyruvate (R03868, EC 5.2.1.4). Catalysed by maleylpyruvate isomerase: OHA34_01155, OHA34_25670.
* 4-Hydroxyphenylacetaldehyde => 4-Hydroxyphenylethanol. 4-Hydroxyphenylethanol + NAD+ <=> 4-Hydroxyphenylacetaldehyde + NADH + H+ (R04304, EC 1.1.1.90). Catalysed by aryl-alcohol dehydrogenase: OHA34_22265.
* Succinate semialdehyde => Succinate. Succinate semialdehyde + NAD+ + H2O <=> Succinate + NADH + H+ (R00713, EC 1.2.1.16). Catalysed by succinate-semialdehyde dehydrogenase / glutarate-semialdehyde dehydrogenase: OHA34_05005, OHA34_19345.
* Succinate semialdehyde => Succinate. Succinate semialdehyde + NADP+ + H2O <=> Succinate + NADPH + H+ (R00714, EC 1.2.1.16, 1.2.1.79). Catalysed by succinate-semialdehyde dehydrogenase / glutarate-semialdehyde dehydrogenase: OHA34_05005, OHA34_19345.
* Dopamine => 3,4-Dihydroxyphenylacetaldehyde. Dopamine + H2O + Oxygen <=> 3,4-Dihydroxyphenylacetaldehyde + Ammonia + Hydrogen peroxide (R04300, EC 1.4.3.4). Catalysed by monoamine oxidase: OHA34_36270.
* 3-Methoxytyramine => 3-Methoxy-4-hydroxyphenylacetaldehyde. 3-Methoxytyramine + H2O + Oxygen <=> 3-Methoxy-4-hydroxyphenylacetaldehyde + Hydrogen peroxide + Ammonia (R04890, EC 1.4.3.4). Catalysed by monoamine oxidase: OHA34_36270.
* L-Noradrenaline => 3,4-Dihydroxymandelaldehyde. L-Noradrenaline + H2O + Oxygen <=> 3,4-Dihydroxymandelaldehyde + Ammonia + Hydrogen peroxide (R02532, EC 1.4.3.4). Catalysed by monoamine oxidase: OHA34_36270.
* L-Normetanephrine => 3-Methoxy-4-hydroxyphenylglycolaldehyde. L-Normetanephrine + H2O + Oxygen <=> 3-Methoxy-4-hydroxyphenylglycolaldehyde + Ammonia + Hydrogen peroxide (R04893, EC 1.4.3.4). Catalysed by monoamine oxidase: OHA34_36270.
* L-Adrenaline => 3,4-Dihydroxymandelaldehyde. L-Adrenaline + H2O + Oxygen <=> 3,4-Dihydroxymandelaldehyde + Methylamine + Hydrogen peroxide (R02919, EC 1.4.3.4). Catalysed by monoamine oxidase: OHA34_36270.
* L-Metanephrine => 3-Methoxy-4-hydroxyphenylglycolaldehyde. L-Metanephrine + H2O + Oxygen <=> 3-Methoxy-4-hydroxyphenylglycolaldehyde + Hydrogen peroxide + Methylamine (R04894, EC 1.4.3.4). Catalysed by monoamine oxidase: OHA34_36270.
* 3,4-Dihydroxyphenylethyleneglycol <=> 3,4-Dihydroxymandelaldehyde. 3,4-Dihydroxyphenylethyleneglycol + NAD+ <=> 3,4-Dihydroxymandelaldehyde + NADH + H+ (R04880, EC 1.1.1.1). Catalysed by S-(hydroxymethyl)glutathione dehydrogenase / alcohol dehydrogenase: OHA34_31810, OHA34_33515, OHA34_33690; alcohol dehydrogenase, propanol-preferring: OHA34_27830, OHA34_34110.
